Organism: Punica granatum
Source: MapMan bin assignment (PLAZA 5.0)

Genes assigned to this bin (9):
PGR004G0271, PGR042G3656, PGR044G0053, PGR044G0240, PGR102G3206, PGR119G2258, PGR142G0774, PGR142G2790, PGR142G4052

MapMan bin: RNA processing > mRNA sequestration > mRNA-binding regulatory factor (TZF)
Identifier: 16.8.2
Parent bin: RNA processing > mRNA sequestration
